LPS core biosynthesis in Actinobacillus delphinicola

Class: Bacterial outer membrane biogenesis. Proteins placed by automatic annotation (unreviewed entries).

Member: lipid IVA 3-deoxy-D-manno-octulosonic acid transferase (EC 2.4.99.12). Genes: waaA (NCTC12871_01254, A0A448TV13)
  lipid IVA (E. coli) + CMP-3-deoxy-beta-D-manno-octulosonate = alpha-Kdo-(2->6)-lipid IVA (E. coli) + CMP + H(+) [RHEA:28066]
Member: 3-deoxy-D-manno-octulosonic acid kinase (EC 2.7.1.166). Genes: kdkA (NCTC12871_01303, A0A448TV45)
  an alpha-Kdo-(2->6)-lipid IVA + ATP = a 4-O-phospho-alpha-Kdo-(2->6)-lipid IVA + ADP + H(+) [RHEA:74271]
